A KEGG organism pathway
Organism: Levilactobacillus namurensis (Prokaryotes > Bacteria > Bacilli > Levilactobacillus)
Genes are placed on KEGG's reference pathway by orthology. The organism may not use every step.

[Genes]
* RIN67_04385: DNA-directed RNA polymerase subunit beta [K03043; EC 2.7.7.6]
* rpoC (RIN67_04390): DNA-directed RNA polymerase subunit beta' [K03046; EC 2.7.7.6]
* RIN67_04560: DNA-directed RNA polymerase subunit alpha [K03040; EC 2.7.7.6]
* rpoZ (RIN67_05820): DNA-directed RNA polymerase subunit omega [K03060; EC 2.7.7.6]
* rpoE (RIN67_10580): DNA-directed RNA polymerase subunit delta [K03048]

The pathway described above: RNA polymerase - Levilactobacillus namurensis
KEGG pathway lna03020
Class: Genetic Information Processing > Transcription
